L-arginine biosynthesis in Aureibacillus halotolerans

Class: Amino-acid biosynthesis. Proteins placed by automatic annotation (unreviewed entries).

Sub-pathway: N(2)-acetyl-L-ornithine from L-glutamate
Step 1 of 4: amino-acid N-acetyltransferase (EC 2.3.1.1); glutamate N-acetyltransferase (EC 2.3.1.35). Genes: argJ (EV213_102135, A0A4R6UBH8)
  L-glutamate + acetyl-CoA = N-acetyl-L-glutamate + CoA + H(+) [RHEA:24292]
  N(2)-acetyl-L-ornithine + L-glutamate = N-acetyl-L-glutamate + L-ornithine [RHEA:15349]
Step 2 of 4: acetylglutamate kinase (EC 2.7.2.8). Genes: argB (EV213_102136, A0A4R6U8H4)
  N-acetyl-L-glutamate + ATP = N-acetyl-L-glutamyl 5-phosphate + ADP [RHEA:14629]
Step 3 of 4: N-acetyl-gamma-glutamyl-phosphate reductase (EC 1.2.1.38). Genes: argC (EV213_102134, A0A4R6UG38)
  N-acetyl-L-glutamate 5-semialdehyde + phosphate + NADP(+) = N-acetyl-L-glutamyl 5-phosphate + NADPH + H(+) [RHEA:21588]
Step 4 of 4: acetylornithine transaminase (EC 2.6.1.11). Genes: argD (EV213_102137, A0A4V3D604)
  N(2)-acetyl-L-ornithine + 2-oxoglutarate = N-acetyl-L-glutamate 5-semialdehyde + L-glutamate [RHEA:18049]

Sub-pathway: carbamoyl phosphate from bicarbonate
Step 1 of 1: carbamoyl-phosphate synthase (glutamine-hydrolyzing) (EC 6.3.5.5). Genes: carA (EV213_102138, A0A4R6U6H4), carA (EV213_102386, A0A4R6U999)
  hydrogencarbonate + L-glutamine + 2 ATP + H2O = carbamoyl phosphate + L-glutamate + 2 ADP + phosphate + 2 H(+) [RHEA:18633]
  L-glutamine + H2O = L-glutamate + NH4(+) [RHEA:15889]
Step 1 of 1: carbamoyl-phosphate synthase (glutamine-hydrolyzing) (EC 6.3.5.5); carbamoyl-phosphate synthase (ammonia) (EC 6.3.4.16). Genes: carB (EV213_102139, A0A4R6UB11), carB (EV213_102387, A0A4R6UBC1)
  hydrogencarbonate + L-glutamine + 2 ATP + H2O = carbamoyl phosphate + L-glutamate + 2 ADP + phosphate + 2 H(+) [RHEA:18633]
  hydrogencarbonate + NH4(+) + 2 ATP = carbamoyl phosphate + 2 ADP + phosphate + 2 H(+) [RHEA:18029]

Sub-pathway: L-arginine from L-ornithine and carbamoyl phosphate
Step 2 of 3: argininosuccinate synthase (EC 6.3.4.5). Genes: argG (EV213_10856, A0A4R6U3N6)
  L-citrulline + L-aspartate + ATP = 2-(N(omega)-L-arginino)succinate + AMP + diphosphate + H(+) [RHEA:10932]
Step 3 of 3: argininosuccinate lyase (EC 4.3.2.1). Genes: argH (EV213_10857, A0A4R6TYS5)
  2-(N(omega)-L-arginino)succinate = fumarate + L-arginine [RHEA:24020]

Not placed at a step:
Other members. Genes: argR (EV213_103218, A0A4R6U9W9)
